L-proline biosynthesis in Antarctobacter aquimaris

Class: Amino-acid biosynthesis. Proteins placed by automatic annotation (unreviewed entries).

Sub-pathway: L-glutamate 5-semialdehyde from L-glutamate
Step 1 of 2: glutamate 5-kinase (EC 2.7.2.11). Genes: proB (MAA8898_03112, A0A238KS81)
  L-glutamate + ATP = L-glutamyl 5-phosphate + ADP [RHEA:14877]
Step 2 of 2: glutamate-5-semialdehyde dehydrogenase (EC 1.2.1.41). Genes: proA_2 (MAA8898_03111, A0A238KQH0)
  L-glutamate 5-semialdehyde + phosphate + NADP(+) = L-glutamyl 5-phosphate + NADPH + H(+) [RHEA:19541]

Sub-pathway: L-proline from L-glutamate 5-semialdehyde
Step 1 of 1: pyrroline-5-carboxylate reductase (EC 1.5.1.2). Genes: proC_1 (MAA8898_03512, A0A238KVU7), proC_2 (MAA8898_03889, A0A238KZH3)
  L-proline + NADP(+) = (S)-1-pyrroline-5-carboxylate + NADPH + 2 H(+) [RHEA:14109]
  L-proline + NAD(+) = (S)-1-pyrroline-5-carboxylate + NADH + 2 H(+) [RHEA:14105]
